MapMan bin: Cell wall organisation > hemicellulose > heteromannan > biosynthesis > galactoglucomannan galactosyltransferase (MUCI10)
Species: Tarenaya hassleriana
Database: MapMan bin assignment (PLAZA 5.0)
Identifier: 21.2.3.1.3
Parent bin: Cell wall organisation > hemicellulose > heteromannan > biosynthesis

Genes assigned to this bin (1):
- THA.LOC104807635
